Organism: Frisingicoccus caecimuris. Proteins placed by automatic annotation (unreviewed entries).

Sub-pathway: 1-deoxy-D-xylulose 5-phosphate from D-glyceraldehyde 3-phosphate and pyruvate
Step 1 of 1: 1-deoxy-D-xylulose-5-phosphate synthase (EC 2.2.1.7). Genes: dxs (EV212_101379, A0A4R2LR63)
  D-glyceraldehyde 3-phosphate + pyruvate + H(+) = 1-deoxy-D-xylulose 5-phosphate + CO2 [RHEA:12605]

Pathway: 1-deoxy-D-xylulose 5-phosphate biosynthesis (metabolic intermediate biosynthesis) in Frisingicoccus caecimuris.
